EMBL GEMs Anaerobium acetethylicum GluBS11: Glycine, serine, alanine, and threonine metabolism
Organism: Anaerobium acetethylicum GluBS11
3 reactions and 3 genes.
The model file names no subsystems; reactions are grouped by the subsystem or pathway that their identifiers have in BiGG, VMH, KEGG or MetaCyc, so a group may be only a fragment of its pathway.

reaction | equation | compartment | EC | gene rule | PMID
HSDx | L-Homoserine + Nicotinamide adenine dinucleotide <=> L-Aspartate 4-semialdehyde + H+ + Nicotinamide adenine dinucleotide - reduced | cytosol | 1.1.1.3 | WP_091236251.1 | -
L-allo-Threonine Aldolase | L-Allo-threonine => Acetaldehyde + Glycine | cytosol | 4.1.2.5 | WP_091232927.1 | -
Threonine aldolase | L-Threonine => Acetaldehyde + Glycine | cytosol | 4.1.2.5 | WP_091232927.1 or WP_091235838.1 | -